Coenzyme metabolism > tetrapyrrol biosynthesis > siroheme biosynthesis > sirohydrochlorin ferrochelatase
Chlamydomonas reinhardtii, MapMan bin assignment (PLAZA 5.0)

Identifier: 7.12.3.2
Parent bin: Coenzyme metabolism > tetrapyrrol biosynthesis > siroheme biosynthesis

Genes assigned to this bin (1):
- CHLRE_04g214100v5 (uncharacterized protein)
